Superoxide Radicals Degradation (SMP0363865)

Organism: Burkholderia cepacia GG4
Category: Metabolite Pathway / Metabolic
Propagated by homology from SMP0002066

Proteins
Cytosine deaminase

Genes in the diagram
GEM_5644, GEM_0997, GEM_0887

Compounds and other labels in the diagram
Hydrogen Ion; Hydrogen peroxide; Oxygen; Protein; Superoxide; Water

Description
In gram-negative bacteria, cytoplasmic and periplasmic isozymes of superoxide dismutase (SOD) is their defense system against superoxide anion (O2-). In E.coli, there are several SOD isozymes which are manganese-cofactored (MnSOD), iron-cofactored (FeSOD) and copper, zinc-cofactored (CuZnSOD) in perplasm, and they can be generated by autooxidation of dihydromenaquinone in the cytoplasmic membrane. In E.coli, MnSOD and FeSOD have similar structure and kinetic, but CuZnSOD is monomeric. FeSOD is the only SOD in E.coli under anaerobic conditions. MnSOD is induced by environmental stress condition as well as aerobic growth. CuZnSOD is induced in stationary phase. SOD will catalyze the superoxide anion to form oxygen and H2O2. With increasing concentration of H2O2, catalase such as cryptic adenine deaminase is induced in E.coli to degrade H2O2 into water and oxygen.